Organism: Streptomyces gilvosporeus. Proteins placed by automatic annotation (unreviewed entries).

Sub-pathway: (S)-malate from isocitrate
Step 2 of 2: malate synthase (EC 2.3.3.9). Genes: B1H19_31975 (A0A1V0TZF4)
  glyoxylate + acetyl-CoA + H2O = (S)-malate + CoA + H(+) [RHEA:18181]

Pathway: glyoxylate cycle (carbohydrate metabolism) in Streptomyces gilvosporeus.
